Histidine metabolism - Ostreococcus tauri
KEGG pathway ota00340
Organism: Ostreococcus tauri (Eukaryotes > Plants > Green algae > Mamiellophyceae)
The steps and any description are KEGG's general ones. This genome's genes are matched to them by orthology.
Class: Metabolism > Amino acid metabolism

[Histidine biosynthesis, PRPP => histidine (module M00026, partly present)]
1) 5-Phospho-alpha-D-ribose 1-diphosphate <=> 1-(5-Phospho-D-ribosyl)-ATP. 1-(5-Phospho-D-ribosyl)-ATP + Diphosphate <=> ATP + 5-Phospho-alpha-D-ribose 1-diphosphate (R01071, EC 2.4.2.17). Catalysed by ATP phosphoribosyltransferase: OT_ostta01g01980.
2) 1-(5-Phospho-D-ribosyl)-ATP => Phosphoribosyl-AMP. 1-(5-Phospho-D-ribosyl)-ATP + H2O <=> Phosphoribosyl-AMP + Diphosphate (R04035, EC 3.6.1.31). Catalysed by phosphoribosyl-AMP cyclohydrolase / phosphoribosyl-ATP pyrophosphohydrolase: OT_ostta04g01100.
3) Phosphoribosyl-AMP => 5-(5-Phospho-D-ribosylaminoformimino)-1-(5-phosphoribosyl)-imidazole-4-carboxamide. Phosphoribosyl-AMP + H2O <=> 5-(5-Phospho-D-ribosylaminoformimino)-1-(5-phosphoribosyl)-imidazole-4-carboxamide (R04037, EC 3.5.4.19). Catalysed by phosphoribosyl-AMP cyclohydrolase / phosphoribosyl-ATP pyrophosphohydrolase: OT_ostta04g01100.
4) 5-(5-Phospho-D-ribosylaminoformimino)-1-(5-phosphoribosyl)-imidazole-4-carboxamide <=> N-(5'-Phospho-D-1'-ribulosylformimino)-5-amino-1-(5''-phospho-D-ribosyl)-4-imidazolecarboxamide (R04640, EC 5.3.1.16). Catalysed by phosphoribosylformimino-5-aminoimidazole carboxamide ribotide isomerase: OT_ostta07g00060.
5) N-(5'-Phospho-D-1'-ribulosylformimino)-5-amino-1-(5''-phospho-D-ribosyl)-4-imidazolecarboxamide => D-erythro-1-(Imidazol-4-yl)glycerol 3-phosphate. N-(5'-Phospho-D-1'-ribulosylformimino)-5-amino-1-(5''-phospho-D-ribosyl)-4-imidazolecarboxamide + L-Glutamine <=> D-erythro-1-(Imidazol-4-yl)glycerol 3-phosphate + 1-(5'-Phosphoribosyl)-5-amino-4-imidazolecarboxamide + L-Glutamate (R04558, EC 4.3.2.10). Catalysed by imidazole glycerol-phosphate synthase: OT_ostta11g00080.
6) D-erythro-1-(Imidazol-4-yl)glycerol 3-phosphate => 3-(Imidazol-4-yl)-2-oxopropyl phosphate. Reaction R03457. No gene is listed for this step.
7) 3-(Imidazol-4-yl)-2-oxopropyl phosphate <=> L-Histidinol phosphate. L-Histidinol phosphate + 2-Oxoglutarate <=> 3-(Imidazol-4-yl)-2-oxopropyl phosphate + L-Glutamate (R03243, EC 2.6.1.9). Catalysed by histidinol-phosphate aminotransferase: OT_ostta02g01690.
8) L-Histidinol phosphate => L-Histidinol. L-Histidinol phosphate + H2O <=> L-Histidinol + Orthophosphate (R03013, EC 3.1.3.15). Catalysed by inositol-phosphate phosphatase / L-galactose 1-phosphate phosphatase / histidinol-phosphatase: OT_ostta05g02610.
9) L-Histidinol => L-Histidinal. L-Histidinol + NAD+ <=> L-Histidinal + NADH + H+ (R03012, EC 1.1.1.23). Catalysed by histidinol dehydrogenase: OT_ostta01g05700.
10) L-Histidinal => L-Histidine. L-Histidinal + H2O + NAD+ <=> L-Histidine + NADH + H+ (R01163, EC 1.1.1.23). Catalysed by histidinol dehydrogenase: OT_ostta01g05700.

[Further reactions]
Imidazole-4-acetaldehyde => Imidazole-4-acetate. Imidazole-4-acetaldehyde + NAD+ + H2O <=> Imidazole-4-acetate + NADH + H+ (R04065, EC 1.2.1.3). Catalysed by aldehyde dehydrogenase (NAD+): OT_ostta01g04230.
Carnosine => beta-Alanyl-N(pi)-methyl-L-histidine. S-Adenosyl-L-methionine + Carnosine <=> S-Adenosyl-L-homocysteine + beta-Alanyl-N(pi)-methyl-L-histidine (R02144, EC 2.1.1.22). Catalysed by carnosine N-methyltransferase: OT_ostta05g02235.
